A KEGG organism pathway
Organism: Epinephelus fuscoguttatus (brown-marbled grouper) (Eukaryotes > Animals > Fishes > other Teleostei)
Derived from the reference map by orthology, which does not show that the pathway is active here.

Reactions
cis-4-Hydroxy-D-proline => 1-Pyrroline-4-hydroxy-2-carboxylate. cis-4-Hydroxy-D-proline + Oxygen <=> 1-Pyrroline-4-hydroxy-2-carboxylate + Hydrogen peroxide (R04221, EC 1.4.3.3). Catalysed by D-amino-acid oxidase: 125890653.
D-Ornithine => 5-Amino-2-oxopentanoic acid. D-Ornithine + H2O + Oxygen <=> 5-Amino-2-oxopentanoic acid + Ammonia + Hydrogen peroxide (R02457, EC 1.4.3.3). Catalysed by D-amino-acid oxidase: 125890653.
D-Arginine => 5-Guanidino-2-oxopentanoate. D-Arginine + H2O + Oxygen <=> 5-Guanidino-2-oxopentanoate + Ammonia + Hydrogen peroxide (R02923, EC 1.4.3.3). Catalysed by D-amino-acid oxidase: 125890653.
D-Aspartate => Oxaloacetate. D-Aspartate + H2O + Oxygen <=> Oxaloacetate + Ammonia + Hydrogen peroxide (R00359, EC 1.4.3.1). Catalysed by D-aspartate oxidase: ddo (125900922).
D-Glutamine => D-Glutamate. D-Glutamine + H2O <=> D-Glutamate + Ammonia (R01579, EC 3.5.1.2). Catalysed by glutaminase: glsa (125884668), glsl (125887854), gls2a (125891203), gls2b (125892929), glsb (125899277).
D-Serine <=> Pyruvate. D-Serine <=> Pyruvate + Ammonia (R00221, EC 4.3.1.18). Catalysed by D-serine ammonia-lyase: zgc:162816 (125902255).
D-Proline => 1-Pyrroline-2-carboxylate. D-Proline + Oxygen <=> 1-Pyrroline-2-carboxylate + Hydrogen peroxide (R02894, EC 1.4.3.3). Catalysed by D-amino-acid oxidase: 125890653.

Name of this pathway: D-Amino acid metabolism - Epinephelus fuscoguttatus (brown-marbled grouper)
KEGG pathway efo00470
Class: Metabolism > Metabolism of other amino acids
